Protein biosynthesis > ribosome biogenesis > small ribosomal subunit (SSU) > SSU processome > pre-40S ribosomal subunit nuclear assembly > MPP10 module
Spirodela polyrhiza, MapMan bin assignment (MapMan store resource 545)

Identifier: 17.1.3.2.1.1
Parent bin: Protein biosynthesis > ribosome biogenesis > small ribosomal subunit (SSU) > SSU processome > pre-40S ribosomal subunit nuclear assembly
Child terms with annotated genes: Protein biosynthesis > ribosome biogenesis > small ribosomal subunit (SSU) > SSU processome > pre-40S ribosomal subunit nuclear assembly > MPP10 module > assembly factor (Imp3) (1); Protein biosynthesis > ribosome biogenesis > small ribosomal subunit (SSU) > SSU processome > pre-40S ribosomal subunit nuclear assembly > MPP10 module > assembly factor (Imp4) (1); Protein biosynthesis > ribosome biogenesis > small ribosomal subunit (SSU) > SSU processome > pre-40S ribosomal subunit nuclear assembly > MPP10 module > assembly factor (Mpp10) (1)

Protein biosynthesis > ribosome biogenesis > small ribosomal subunit (SSU) > SSU processome > pre-40S ribosomal subunit nuclear assembly > MPP10 module > assembly factor (Imp3) (1):
- spipo0g0081300

Protein biosynthesis > ribosome biogenesis > small ribosomal subunit (SSU) > SSU processome > pre-40S ribosomal subunit nuclear assembly > MPP10 module > assembly factor (Imp4) (1):
- spipo24g0030500

Protein biosynthesis > ribosome biogenesis > small ribosomal subunit (SSU) > SSU processome > pre-40S ribosomal subunit nuclear assembly > MPP10 module > assembly factor (Mpp10) (1):
spipo19g0016000
